D-alanine biosynthesis in Pelagimonas varians

Class: Amino-acid biosynthesis. Proteins placed by automatic annotation (unreviewed entries).

Sub-pathway: D-alanine from L-alanine
Step 1 of 1: alanine racemase (EC 5.1.1.1). Genes: alr_2 (PEV8663_03705, A0A238L0P1)
  L-alanine = D-alanine [RHEA:20249]
